UDP-N-acetyl-alpha-D-glucosamine biosynthesis in Saccharothrix variisporea

Class: Nucleotide-sugar biosynthesis. Proteins placed by automatic annotation (unreviewed entries).

Sub-pathway: UDP-N-acetyl-alpha-D-glucosamine from N-acetyl-alpha-D-glucosamine 1-phosphate
Step 1 of 1: UDP-N-acetylglucosamine diphosphorylase (EC 2.7.7.23); glucosamine-1-phosphate N-acetyltransferase (EC 2.3.1.157). Genes: glmU (DFJ66_4076, A0A495XDA2)
  N-acetyl-alpha-D-glucosamine 1-phosphate + UTP + H(+) = UDP-N-acetyl-alpha-D-glucosamine + diphosphate [RHEA:13509]
  alpha-D-glucosamine 1-phosphate + acetyl-CoA = N-acetyl-alpha-D-glucosamine 1-phosphate + CoA + H(+) [RHEA:13725]
